# miR-503-5p (seed AGCAGCG)

Organism: Rattus norvegicus
Source: TargetScanHuman 8.0
Method: default predictions from seed matches in 3' UTRs; a lower score predicts stronger repression; sites lie in this species' sequence aligned to the human 3' UTR, and genes are matched by the human symbol

Members: rno-miR-503-5p UAGCAGCGGGAACAGUACUGCAG

Cumulative weighted context++ score -0.4 or lower (22):
- Cfap73 (cilia and flagella associated protein 73)
- Apln (apelin)
- Usp2 (ubiquitin specific peptidase 2)
- Ptpn3 (protein tyrosine phosphatase, non-receptor type 3)
- Miga2 (mitoguardin 2)
- Nek10 (NIMA-related kinase 10)
- Dgcr2 (DiGeorge syndrome critical region gene 2)
- Tmem74b (transmembrane protein 74B)
- Arl2 (ARF like GTPase 2)
- Zfp423 (zinc finger protein 423)
- Zfp622 (zinc finger protein 622)
- Dcaf7 (DDB1 and CUL4 associated factor 7)
- Map2k1 (mitogen activated protein kinase kinase 1)
- Wnt3a (Wnt family member 3A)
- Akt3 (AKT serine/threonine kinase 3)
- Nlrp1a (NLR family, pyrin domain containing 1A)
- Mrap2 (melanocortin 2 receptor accessory protein 2)
- Uhmk1 (U2AF homology motif kinase 1)
- Ankrd13b (ankyrin repeat domain 13B)
- Lrrc58 (leucine rich repeat containing 58)
- Pabir1 (PP2A Aalpha (PPP2R1A) and B55A (PPP2R2A) interacting phosphatase regulator 1)
- Ccnd2 (cyclin D2)

Score from -0.4 to -0.2 (135):
Bcl2, Pdap1, Chac1, Cdc25a, E2f3, Pip4p2, Smad7, Mob4, Syde2, Dnajc16, Zfp697, G2e3, Zc3h6, Hnrnpa1, Prdm4, Phox2b, Pik3r1, Rictor, Chpf, Tsc22d2, Esrp1, Mfn2, Cd28, Tlk1, Rtl9,
Ubfd1, Cc2d1b, C1orf21, Trak1, Casr, Tmcc1, Rab35, Kdsr, Ak4, Dmpk, Pom121, Nectin1, Rnf138, Wbp11, Slit2, Dixdc1, FP15737, Islr, Insr, Erlin2, Cxcl10, Jarid2, Lamtor4, Acsl6, Pex13,
Pappa, Fhip2b, Cldn12, Sntb2, Lurap1l, Raf1, Sik1, Ube2z, Dnaja2, Tll1, Ppfia3, Tmem178b, Dyrk1b, Fosl1, Cbfa2t3, C20orf194, Nkd1, ZNF449, Phactr2, Kif5a, Btrc, Plagl1, Rspo3, N4bp1, Cdc37l1,
Ocrl, Tert, Klhl3, Fgf7, Kif1c, Hectd1, Sec16a, Ago3, Rnf144b, Cacul1, Smurf2, Sptbn2, Wnt7a, Rasgef1b, Cmpk1, Pip4p1, Pdcd4, Rab9b, Pskh1, Zbtb39, Ski, Crk, Vps37c, Bmpr1a, Pax2,
Slc35g1, Trabd2b, Socs6, Cd2ap, Zc3h11a, Nynrin, Cdca4, Steap3, Ccnd3, Ihh, Ptgfr, Lrch4, Ache, Xpo4, Gnai3, Ptpn4, Mob3b, Ccnyl1, Hs3st3b1, Kif5c, Tspyl2, Zfp629, Pim3, Wipi2, Kif23,
Bptf, Ipo7, Drc5, Capn6, Cdk5r1, Crebl2, Pam, HSPE1-MOB4, Srpra, Ptk7

Score weaker than -0.2, or not scored (83):
- Helz (helicase with zinc finger)
- Cdan1 (codanin 1)
- Slc25a37 (solute carrier family 25 member 37)
- Slc6a11 (solute carrier family 6 member 11)
- Slc4a4 (solute carrier family 4 member 4)
- CYP4F11
- Ppp3cb (protein phosphatase 3 catalytic subunit beta)
- Aifm1 (apoptosis inducing factor, mitochondria associated 1)
- Wnt4 (Wnt family member 4)
- Bsn (bassoon (presynaptic cytomatrix protein))
- Nfe2l1 (NFE2 like bZIP transcription factor 1)
- Spred1 (sprouty-related, EVH1 domain containing 1)
- Lpp (LIM domain containing preferred translocation partner in lipoma)
- Prr11 (proline rich 11)
- Lhx4 (LIM homeobox 4)
- Pcdhb16 (protocadherin beta 16)
- Mylk (myosin light chain kinase)
- Otud4 (OTU deubiquitinase 4)
- B3galt1 (Beta-1,3-galactosyltransferase 1)
- Reck (reversion-inducing-cysteine-rich protein with kazal motifs)
- Ubn2 (ubinuclein 2)
- Sowahb (sosondowah ankyrin repeat domain family member B)
- Ap3d1 (adaptor related protein complex 3 subunit delta 1)
- Usp31 (ubiquitin specific peptidase 31)
- Clcn5 (Cl-/H+ antiporter 5)
- Akirin1 (akirin 1)
- Ipo9 (importin 9)
- Rgp1 (RGP1 partner of RAB6A GEF complex)
- Smurf1 (SMAD specific E3 ubiquitin protein ligase 1)
- Adgrl1 (adhesion G protein-coupled receptor L1)
- Styx (serine/threonine/tyrosine interacting protein)
- RBM23
- Ptgr3 (prostaglandin reductase 3)
- Ism2 (isthmin 2)
- Epb41l4b (erythrocyte membrane protein band 4.1 like 4B)
- Zhx3 (zinc fingers and homeoboxes 3)
- Tnpo1 (transportin 1)
- Ppm1d (protein phosphatase, Mg2+/Mn2+ dependent, 1D)
- Fchsd2 (FCH and double SH3 domains 2)
- Acvr2b (activin A receptor type 2B)
- G3bp1 (G3BP stress granule assembly factor 1)
- Ctdspl (CTD small phosphatase like)
- Gan (gigaxonin)
- Nav1 (neuron navigator 1)
- Diaph2 (diaphanous-related formin 2)
- Gpr174 (G protein-coupled receptor 174)
- Wee1 (WEE1 G2 checkpoint kinase)
- C2orf72
- Eif4g1 (eukaryotic translation initiation factor 4 gamma 1)
- Ghr (growth hormone receptor)
- Nup50 (nucleoporin 50)
- Tprg1 (tumor protein p63 regulated 1)
- Nbeal1 (neurobeachin-like 1)
- Ippk (inositol-pentakisphosphate 2-kinase)
- Zdhhc18 (zDHHC palmitoyltransferase 18)
- Fgf2 (fibroblast growth factor 2)
- Nufip2 (nuclear FMR1 interacting protein 2)
- Arhgap20 (Rho GTPase activating protein 20)
- Fkrp (fukutin related protein)
- Fanca (FA complementation group A)
- Stox2 (storkhead box 2)
- Marchf9 (membrane associated ring-CH-type finger 9)
- Rps6ka6 (ribosomal protein S6 kinase A6)
- Srsf10 (serine and arginine rich splicing factor 10)
- Nckap1l (NCK associated protein 1 like)
- C20orf112
- Fosl2 (FOS like 2, AP-1 transcription factor subunit)
- Mfsd2a (MFSD2 lysolipid transporter A, lysophospholipid)
- Eif4e (eukaryotic translation initiation factor 4E)
- Mapk8ip2 (mitogen-activated protein kinase 8 interacting protein 2)
- Iffo2 (intermediate filament family orphan 2)
- Hectd4 (HECT domain E3 ubiquitin protein ligase 4)
- Lonrf3 (LON peptidase N-terminal domain and ring finger 3)
- Cdh4 (cadherin 4)
- Wnt2b (Wnt family member 2B)
- Zer1 (zyg-11 related, cell cycle regulator)
- Ythdc1 (YTH N6-methyladenosine RNA binding protein C1)
- Garem1 (GRB2 associated regulator of MAPK1 subtype 1)
- Cbx5 (chromobox 5)
- Bcl9l (BCL9 like)
- Setd6 (SET domain containing 6, protein lysine methyltransferase)
- Pik3c2a (phosphatidylinositol-4-phosphate 3-kinase, catalytic subunit type 2 alpha)
- Kcnk10 (potassium two pore domain channel subfamily K member 10)
